MapMan bin: Protein biosynthesis > translation elongation > eEF2 mRNA-translocation factor activity
Species: Trifolium pratense
Database: MapMan bin assignment (PLAZA 5.0)
Identifier: 17.5.2
Parent bin: Protein biosynthesis > translation elongation
Child terms with annotated genes: Protein biosynthesis > translation elongation > eEF2 mRNA-translocation factor activity > mRNA-translocation factor (eEF2) (3); Protein biosynthesis > translation elongation > eEF2 mRNA-translocation factor activity > regulatory eEF2 diphthamide-modification (7)

Protein biosynthesis > translation elongation > eEF2 mRNA-translocation factor activity > mRNA-translocation factor (eEF2) (3):
TPR.G19786, TPR.G31387, TPR.G9739

Protein biosynthesis > translation elongation > eEF2 mRNA-translocation factor activity > regulatory eEF2 diphthamide-modification (7):
TPR.G10237 TPR.G12104 TPR.G25335 TPR.G32346 TPR.G34539 TPR.G4698 TPR.G8611
